Hormone signaling - Gasterosteus aculeatus (three-spined stickleback)
KEGG pathway gat04081
Organism: Gasterosteus aculeatus (three-spined stickleback) (Eukaryotes > Animals > Fishes > other Teleostei)
The steps and any description are KEGG's general ones. This genome's genes are matched to them by orthology.
Class: Environmental Information Processing > Signaling molecules and interaction

## Interactions and regulation (reference wiring, genes placed by orthology)
trh activates trhr2 group (trhr2, trhra, trhrb, 120829853 [TRHR]).
trhr2 group activates gna11b group (gna11b, gna14a, gnb1a, gnb2, gnb3a, gnb5a, gnb5b, gng3, gng5, gng7, gng8, gng10, gng12a, gng12b, gng13b, gngt1, gngt2b, 120822838 [GNAQ], 120830300 [GNAQ], 120831436 [GNAQ], 120823903 [GNA11], 120824361 [GNA15], 120834654 [GNB1], 120826998 [GNB3], 120823969 [GNB4], 120820350 [GNG4], 120827391 [GNG5], si:ch211-286b5.5, 120827502 [GNG12], 120824860 [GNG13]).
gna11b group activates plcb3 group (plcb3, plcb2, 120808412 [PLCB], 120808518 [PLCB], 120820843 [PLCB]).
nppa activates 120810561 [NPR1] and npr3.
120810561 [NPR1] activates 3',5'-Cyclic GMP.
3',5'-Cyclic GMP activates prkg3 group (prkg3, 120819370 [PRKG1], 120820788 [PRKG1], 120813110 [PRKG2]).
npr3 activates gnai1 group (gnai1, gnai3, gnai2b, gnao1b, gnb1a, gnb2, gnb3a, gnb5a, gnb5b, gng3, gng5, gng7, gng8, gng10, gng12a, gng12b, gng13b, gngt1, gngt2b, 120809876 [GNAI], 120812648 [GNAI], 120834973 [GNAI], 120809818 [GNAO], 120812518 [GNAO], 120834654 [GNB1], 120826998 [GNB3], 120823969 [GNB4], 120820350 [GNG4], 120827391 [GNG5], si:ch211-286b5.5, 120827502 [GNG12], 120824860 [GNG13]).
gnai1 group inhibits adcy2a group (adcy2a, adcy3a, adcy5, adcy7, adcy9, 120816002 [ADCY1], 120824385 [ADCY1], 120826532 [ADCY2], 120807768 [ADCY3], 120829083 [ADCY6], 120829551 [ADCY6], 120808486 [ADCY8], 120827674 [ADCY9]).
adcy2a group activates 3',5'-Cyclic AMP.
3',5'-Cyclic AMP activates prkacbb group (prkacbb, prkacba, prkacaa, 120825751 [PKA]).
Urodilatin activates npr3 and 120810561 [NPR1].
ghrh activates ghrhrl.
ghrhrl activates gnas group (gnas, gnb1a, gnb2, gnb3a, gnb5a, gnb5b, gng3, gng5, gng7, gng8, gng10, gng12a, gng12b, gng13b, gngt1, gngt2b, 120835150 [GNAS], 120834654 [GNB1], 120826998 [GNB3], 120823969 [GNB4], 120820350 [GNG4], 120827391 [GNG5], si:ch211-286b5.5, 120827502 [GNG12], 120824860 [GNG13]).
gnas group activates adcy2a group.
sst1.2/sst5/sst1.1 activates sstr1b/sstr3.
sstr1b/sstr3 activates gnai1 group.
crhb group (crhb, uts1, ucn3l, 120816268 [CRH], 120835450 [UCN2_3]) activates crhr1/120815781 [CRHR2].
crhr1/120815781 [CRHR2] activates gna11b group, gnai1 group and gnas group.
wu:fj39g12 group (wu:fj39g12, nppc, nppal, si:ch73-265d7.2) activates 120813226 [NPR2]/120823940 [NPR2]/120832183 [NPR2] and npr3.
120813226 [NPR2]/120823940 [NPR2]/120832183 [NPR2] activates 3',5'-Cyclic GMP.
L-Noradrenaline/L-Adrenaline activates adra1aa group (adra1aa, adra1ab, adra1d, 120817633 [ADRA1B]), adra2a group (adra2a, adra2b, adra2db, adra2c, 120820362 [ADRA2A], 120812681 [ADRA2C], 120823039 [ADRA2C]) and adrb1 group (adrb1, adrb2a, adrb3a, 120821781 [ADRB2]).
adrb1 group activates gnas group and gnai1 group.
adra2a group activates gnai1 group.
adra1aa group activates gna11b group.
hcrt activates hcrtr2.
hcrtr2 activates gna11b group and gnas group.
prlh2 activates prlhr2a group (prlhr2a, prlh2r, si:dkey-202l22.3, 120832210 [PRLHR]).
prlhr2a group activates gna11b group and gnai1 group.
agt activates agtr1b and agtr2.
agtr2 activates gnai1 group.
gnai1 group activates nos1.
agtr1b activates gna11b group.
120810283 [HAMP] inhibits slc40a1/si:ch211-254p10.2.
Dopamine activates drd1a group (drd1a, drd1b, drd5a, 120825612 [DRD1], 120820200 [DRD5]), drd2l group (drd2l, drd2a, drd3, 120808745 [DRD2], 120809248 [DRD4]) and the complex of drd1a/drd1b/120825612 [DRD1] + drd2l/drd2a/120808745 [DRD2].
drd2l group activates gnai1 group.
drd1a group activates gnas group.
drd1a/drd1b/120825612 [DRD1] activates gna11b group.
drd1a/drd1b/120825612 [DRD1] binds drd2l/drd2a/120808745 [DRD2].
pmch/pmchl activates mchr1a/120817541 [MCHR2].
mchr1a/120817541 [MCHR2] activates gna11b group and gnai1 group.
oxt activates oxtr.
oxtr activates gna11b group.
120830672 [AVP] activates avpr1aa and avpr2l group (avpr2l, avpr2aa, avpr2ab, si:dkey-178o16.4).
avpr2l group activates gna11b group.
avpr1aa activates gnas group.
igf1 activates igf1rb group (igf1rb, 120809290 [IGF1R], 120812613 [IGF1R], 120812690 [IGF1R]).
igf1rb group activates irs2b group (irs2b, si:ch73-335l21.1, si:ch211-284e13.4, 120822033 [IRS2], 120825688 [IRS2]).
irs2b group activates pik3cb group (pik3cb, pik3cd, pik3r2, pik3r3b, pik3r1, 120815991 [PIK3CA_B_D], zgc:158659, 120823571 [PIK3CA_B_D], 120816124 [PIK3R1_2_3], 120823475 [PIK3R1_2_3], 120830750 [PIK3R1_2_3]).
ins activates insra/insrb.
insra/insrb activates irs2b group.
gcgb/120822629 [GCG] activates gcgrb/gcgra/120818937 [GCGR].
gcgrb/gcgra/120818937 [GCGR] activates gnas group and gna11b group.
pdyn activates oprd1b group (oprd1b, oprd1a, oprk1, oprm1, oprl1, 120811798 [OPRK1]).
oprd1b group activates gna11b group and gnai1 group.
tshba group (tshba, cga, fsh-beta, 120829849 [TSHB]) activates tshr/120831952 [TSHR].
tshr/120831952 [TSHR] activates gnas group and gna11b group.
smtla/gh1 activates ghra/ghrb/120819666 [GHR].
ghra/ghrb/120819666 [GHR] activates jak2b/jak2a.
jak2b/jak2a activates stat5a/120819248 [STAT5B].
beta-Endorphin activates oprd1b group.
120816904 [IAPP] activates calcr/ramp2/120811701 [RAMP3].
calcr/ramp2/120811701 [RAMP3] activates gnas group.
epoa activates epor.
epor activates jak2b/jak2a.
ghrl activates ghsra.
ghsra activates gnas group and gna11b group.
cga activates fshr.
fshr activates gnas group.
3',5'-Cyclic AMP activates rapgef3/rapgef4a/120816034 [RAPGEF4].
cga/100174897 [LHB] activates 120821104 [LHCGR].
120821104 [LHCGR] activates gnas group and gna11b group.
alpha-Melanotropin/beta-Melanotropin/gamma-Melanotropin activates mc1r/mc2r/mc4r.
mc1r/mc2r/mc4r activates gnas group, gnai1 group and gna11b group.
Corticotropin activates mc1r/mc2r/mc4r.
120835713 [GUCA2]/si:ch211-220m17.5 activates gucy2cb/gucy2ca.
gucy2cb/gucy2ca activates 3',5'-Cyclic GMP.
cckar/120825695 [CCKAR]/120834210 [CCKAR] activates gna11b group and gna12a group (gna12a, gna13b, gnb1a, gnb2, gnb3a, gnb5a, gnb5b, gng3, gng5, gng7, gng8, gng10, gng12a, gng12b, gng13b, gngt1, gngt2b, 120819191 [GNA13], 120834654 [GNB1], 120826998 [GNB3], 120823969 [GNB4], 120820350 [GNG4], 120827391 [GNG5], si:ch211-286b5.5, 120827502 [GNG12], 120824860 [GNG13]).
gna12a group activates rhoab group (rhoab, rhoca, 120828808 [RHOA], 120829067 [RHOA], 120829263 [RHOA]).
prl2/prl activates prlra.
prlra activates jak2b/jak2a.
jak2b/jak2a activates stat3/stat5a/120819248 [STAT5B].
Triiodothyronine activates thrb/120819252 [THRA]/120827498 [THRA].
120821066 [VIP] activates vipr1b group (vipr1b, ghrhra, ghrhrb, 120816321 [VIPR1]).
vipr1b group activates gnas group, gnai1 group and gna11b group.
calca/120809718 [CALC] activates calcr.
calcr activates gnas group, gnai1 group and gna11b group.
Triiodothyronine activates itgav/120818890 [ITGB3]/120828437 [ITGB3].
itgav/120818890 [ITGB3]/120828437 [ITGB3] activates plcb3 group and src/120835124 [SRC].
Thyroxine activates itgav/120818890 [ITGB3]/120828437 [ITGB3].
Calcitonin gene-related peptide 1/Calcitonin gene-related peptide 2 activates calcr.
Estradiol-17beta activates esr1 group (esr1, esr2a, esr2b, 120813381 [ESR2]) and gper1/120818983 [GPER1].
gper1/120818983 [GPER1] activates gnas group.
esr1 group activates src/120835124 [SRC].
src/120835124 [SRC] activates pik3cb group.
smad1/smad5/smad9 activates smad10a group (smad10a, smad4a, 120810129 [SMAD4], 120831378 [SMAD4]).
pth1b activates pth1r/pth3r.
pth1r/pth3r activates gna11b group and gnas group.
thpo activates mpl.
mpl activates jak2b/jak2a.
adipor2/adipor1a activates appl1.
appl1 activates stk11.
lepr activates jak2b/jak2a.

## Genes
120815991: phosphatidylinositol 4,5-bisphosphate 3-kinase catalytic subunit alpha isoform [K00922; EC 2.7.1.153]
pik3cb (120820925): LOW QUALITY PROTEIN: phosphatidylinositol 4,5-bisphosphate 3-kinase catalytic subunit beta isoform [K00922; EC 2.7.1.153]
zgc:158659 (120822125): phosphatidylinositol 4,5-bisphosphate 3-kinase catalytic subunit alpha isoform isoform X1 [K00922; EC 2.7.1.153]
120823571: phosphatidylinositol 4,5-bisphosphate 3-kinase catalytic subunit alpha isoform-like [K00922; EC 2.7.1.153]
pik3cd (120829803): phosphatidylinositol 4,5-bisphosphate 3-kinase catalytic subunit delta isoform isoform X1 [K00922; EC 2.7.1.153]
dio1 (120824453): type I iodothyronine deiodinase [K01562; EC 1.21.99.4]
pik3r2 (120815842): phosphatidylinositol 3-kinase regulatory subunit beta [K02649]
120816124: phosphatidylinositol 3-kinase regulatory subunit gamma-like [K02649]
120823475: phosphatidylinositol 3-kinase regulatory subunit gamma-like isoform X1 [K02649]
pik3r3b (120823622): phosphoinositide-3-kinase, regulatory subunit 3b (gamma) isoform X1 [K02649]
120830750: LOW QUALITY PROTEIN: phosphatidylinositol 3-kinase regulatory subunit alpha-like [K02649]
pik3r1 (120831616): phosphatidylinositol 3-kinase regulatory subunit alpha [K02649]
adra1aa (120831356): adrenoceptor alpha 1Aa [K04135]
adra1ab (120831811): alpha-1A adrenergic receptor [K04135]
120817633: alpha-1A adrenergic receptor-like [K04136]
adra1d (120824876): alpha-1D adrenergic receptor [K04137]
120820362: adrenergic receptor alpha-2A [K04138]
adra2a (120825669): adrenergic receptor alpha-2A [K04138]
adra2b (120831023): adrenergic receptor alpha-2B [K04139]
120812681: adrenergic receptor alpha-2C [K04140]
adra2db (120818112): adrenergic receptor alpha-2C [K04140]
120823039: adrenergic receptor alpha-2C [K04140]
adra2c (120824979): adrenergic receptor alpha-2C [K04140]
adrb1 (120819287): beta-1 adrenergic receptor [K04141]
adrb2a (120818107): adrenoceptor beta 2, surface a [K04142]
120821781: beta-2 adrenergic receptor-like [K04142]
adrb3a (120830601): adrenoceptor beta 3a [K04143]
drd1a (120817540): D(1) dopamine receptor [K04144]
drd1b (120822810): dopamine receptor D1b [K04144]
120825612: D(1A) dopamine receptor-like [K04144]
120808745: dopamine receptor D2 [K04145]
drd2l (120810973): dopamine receptor D2 [K04145]
drd2a (120826329): dopamine receptor D2 [K04145]
drd3 (120811924): dopamine receptor D3 [K04146]
120809248: dopamine receptor D4 [K04147]
agtr1b (120811966): type-1A angiotensin II receptor [K04166]
agtr2 (120818307): angiotensin II receptor type 2 [K04167]
cckar (120822950): cholecystokinin receptor type A [K04194]
120825695: LOW QUALITY PROTEIN: cholecystokinin receptor-like [K04194]
120834210: LOW QUALITY PROTEIN: cholecystokinin receptor [K04194]
mc1r (120832770): melanocortin 1 receptor [K04199]
mc2r (120810971): melanocortin 2 receptor [K04200]
mc4r (120812049): melanocortin 4 receptor [K04202]
oprd1b (120811068): delta-type opioid receptor [K04213]
oprd1a (120826376): delta-type opioid receptor [K04213]
120811798: kappa-type opioid receptor [K04214]
oprk1 (120816602): kappa-type opioid receptor [K04214]
oprm1 (120820764): mu-type opioid receptor [K04215]
oprl1 (120829564): nociceptin receptor [K04216]
sstr1b (120822876): somatostatin receptor 1 [K04217]
sstr3 (120827364): somatostatin receptor 3 [K04219]
avpr1aa (120809721): arginine vasopressin receptor 1Aa [K04226]
avpr2l (120817879): arginine vasopressin receptor 2 [K04228]
avpr2aa (120829100): arginine vasopressin receptor 2 [K04228]
avpr2ab (120829372): arginine vasopressin receptor 2 [K04228]
si:dkey-178o16.4 (120834863): arginine vasopressin receptor 2 [K04228]
oxtr (120835247): oxytocin receptor [K04229]
hcrtr2 (120820292): hypocretin (orexin) receptor 2 [K04239]
120818983: G-protein coupled estrogen receptor 1 [K04246]
gper1 (120827971): G-protein coupled estrogen receptor 1 [K04246]
fshr (120819395): follicle stimulating hormone receptor [K04247]
120821104: lutropin-choriogonadotropic hormone receptor-like isoform X1 [K04248]
tshr (120807773): thyrotropin receptor [K04249]
120831952: thyrotropin receptor [K04249]
trhr2 (120809112): thyrotropin releasing hormone receptor 2 [K04282]
trhra (120810974): thyrotropin-releasing hormone receptor [K04282]
trhrb (120826637): thyrotropin-releasing hormone receptor b [K04282]
120829853: thyrotropin-releasing hormone receptor [K04282]
ghsra (120833431): growth hormone secretagogue receptor [K04284]
si:dkey-202l22.3 (120828732): prolactin releasing hormone receptor [K04314]
prlhr2a (120830603): prolactin releasing hormone receptor [K04314]
120832210: prolactin releasing hormone receptor [K04314]
prlh2r (120832398): prolactin releasing hormone receptor [K04314]
mchr1a (120825831): melanin-concentrating hormone receptor 1 [K04320]
prkacbb (120816180): protein kinase, cAMP-dependent, catalytic, beta b isoform X1 [K04345; EC 2.7.11.11]
prkacba (120823962): protein kinase, cAMP-dependent, catalytic, beta a isoform X1 [K04345; EC 2.7.11.11]
120825751: cAMP-dependent protein kinase catalytic subunit alpha [K04345; EC 2.7.11.11]
prkacaa (120827282): protein kinase, cAMP-dependent, catalytic, alpha, genome duplicate a isoform X1 [K04345; EC 2.7.11.11]
gna12a (120825079): LOW QUALITY PROTEIN: guanine nucleotide-binding protein subunit alpha-12a [K04346]
gng12a (120814701): guanine nucleotide-binding protein G(I)\/G(S)\/G(O) subunit gamma-12a [K04347]
gng12b (120824314): guanine nucleotide-binding protein G(I)\/G(S)\/G(O) subunit gamma-12 [K04347]
120827502: guanine nucleotide-binding protein G(I)\/G(S)\/G(O) subunit gamma-12-like [K04347]
120816034: Rap guanine nucleotide exchange factor 4 [K04351]
rapgef4a (120834404): Rap guanine nucleotide exchange factor 4 [K04351]
jak2b (120830370): tyrosine-protein kinase JAK2 isoform X1 [K04447; EC 2.7.10.2]
jak2a (120832213): tyrosine-protein kinase JAK2a [K04447; EC 2.7.10.2]
120810129: mothers against decapentaplegic homolog 4 [K04501]
smad10a (120826726): mothers against decapentaplegic homolog 4 [K04501]
120831378: mothers against decapentaplegic homolog 4 [K04501]
smad4a (120831605): mothers against decapentaplegic homolog 4 [K04501]
120828808: rho-related GTP-binding protein RhoA-C [K04513]
120829067: rho-related GTP-binding protein RhoA-C-like [K04513]
120829263: rho-related GTP-binding protein RhoA-D [K04513]
rhoab (120829343): rho-related GTP-binding protein RhoA-B [K04513]
rhoca (120835726): ras homolog family member Ca isoform X1 [K04513]
ins (120822893): insulin [K04526]
insra (120816187): insulin receptor a [K04527; EC 2.7.10.1]
insrb (120823782): insulin receptor b isoform X1 [K04527; EC 2.7.10.1]
120809818: guanine nucleotide-binding protein G(o) subunit alpha isoform X1 [K04534]
120812518: guanine nucleotide-binding protein G(o) subunit alpha-like isoform X1 [K04534]
gnao1b (120832134): guanine nucleotide binding protein (G protein), alpha activating activity polypeptide O, b [K04534]
gnb1a (120829338): guanine nucleotide-binding protein G(I)\/G(S)\/G(T) subunit beta-1 [K04536]
120834654: guanine nucleotide-binding protein G(I)\/G(S)\/G(T) subunit beta-1-like [K04536]
gnb2 (120821947): guanine nucleotide-binding protein G(I)\/G(S)\/G(T) subunit beta-2 [K04537]
120823969: guanine nucleotide-binding protein subunit beta-4 isoform X1 [K04538]
gnb5a (120808704): guanine nucleotide-binding protein subunit beta-5a [K04539]
gnb5b (120812432): guanine nucleotide-binding protein subunit beta-5b [K04539]
gng3 (120821404): guanine nucleotide-binding protein G(I)/G(S)/G(O) subunit gamma-3 [K04540]
120820350: guanine nucleotide-binding protein G(I)/G(S)/G(O) subunit gamma-4 [K04541]
gng5 (120815675): guanine nucleotide-binding protein G(I)\/G(S)\/G(O) subunit gamma-5 [K04542]
120827391: guanine nucleotide-binding protein G(I)\/G(S)\/G(O) subunit gamma-5-like [K04542]
gng7 (120832926): guanine nucleotide-binding protein G(I)\/G(S)\/G(O) subunit gamma-7 [K04543]
gng8 (120822473): guanine nucleotide-binding protein G(I)/G(S)/G(O) subunit gamma-8 [K04544]
si:ch211-286b5.5 (120824843): guanine nucleotide-binding protein G(I)/G(S)/G(O) subunit gamma-10 [K04545]
gng10 (120831639): guanine nucleotide-binding protein G(I)/G(S)/G(O) subunit gamma-10 [K04545]
120824860: guanine nucleotide-binding protein G(I)/G(S)/G(O) subunit gamma-13 [K04547]
gng13b (120828030): guanine nucleotide-binding protein G(I)/G(S)/G(O) subunit gamma-13 [K04547]
gngt1 (120826858): guanine nucleotide-binding protein G(T) subunit gamma-T1 [K04548]
gngt2b (120819880): guanine nucleotide-binding protein G(I)/G(S)/G(O) subunit gamma-T2 [K04549]
calcr (120826497): calcitonin receptor [K04576]
crhr1 (120819552): corticotropin releasing hormone receptor 1 [K04578]
120815781: corticotropin releasing hormone receptor 2 [K04579]
120818937: glucagon receptor [K04583]
gcgrb (120825649): glucagon receptor [K04583]
gcgra (120828327): glucagon receptor [K04583]
ghrhrl (120823791): growth hormone releasing hormone receptor [K04584]
pth1r (120816551): parathyroid hormone receptor 1 [K04585]
pth3r (120819093): parathyroid hormone receptor 1 [K04585]
vipr1b (120811914): vasoactive intestinal peptide receptor 1 [K04589]
ghrhra (120815838): vasoactive intestinal peptide receptor 1 [K04589]
120816321: vasoactive intestinal peptide receptor 1 [K04589]
ghrhrb (120823759): vasoactive intestinal peptide receptor 1 [K04589]
120809876: guanine nucleotide-binding protein G(i) subunit alpha-1 [K04630]
120812648: guanine nucleotide-binding protein G(i) subunit alpha-1-like [K04630]
gnai1 (120817349): guanine nucleotide-binding protein G(i) subunit alpha-1 [K04630]
gnai3 (120829581): guanine nucleotide-binding protein G(i) subunit alpha [K04630]
120834973: guanine nucleotide-binding protein G(i) subunit alpha-2-like isoform X1 [K04630]
gnai2b (120835508): guanine nucleotide-binding protein G(i) subunit alpha-2b [K04630]
gnas (120829642): guanine nucleotide-binding protein G(s) subunit alpha [K04632]
120835150: guanine nucleotide-binding protein G(s) subunit alpha-like isoform X1 [K04632]
120822838: guanine nucleotide-binding protein G(q) subunit alpha-like isoform X1 [K04634]
120830300: guanine nucleotide-binding protein G(q) subunit alpha [K04634]
120831436: guanine nucleotide-binding protein G(q) subunit alpha-like [K04634]
120823903: guanine nucleotide-binding protein G(q) subunit alpha-like [K04635]
gna11b (120833304): guanine nucleotide-binding protein subunit alpha-11b isoform X1 [K04635]
gna14a (120830463): guanine nucleotide-binding protein subunit alpha-14 [K04636]
120824361: guanine nucleotide-binding protein subunit alpha-11-like [K04637]
120819191: guanine nucleotide-binding protein subunit alpha-13 [K04639]
gna13b (120827658): guanine nucleotide-binding protein subunit alpha-13b [K04639]
120812167: anti-mullerian hormone [K04665]
amh (120823390): anti-mullerian hormone [K04665]
120820899: bone morphogenetic protein receptor type-1A-like [K04673; EC 2.7.11.30]
acvr1l (120832437): activin receptor type-1 [K04675; EC 2.7.11.30]
120833552: activin receptor type-1-like [K04675; EC 2.7.11.30]
smad1 (120825572): mothers against decapentaplegic homolog 1 [K04676]
stat3 (120828237): signal transducer and activator of transcription 3 isoform X1 [K04692]
120817541: melanin-concentrating hormone receptor 2 [K05054]
lepr (120824228): leptin receptor isoform X1 [K05062]
epor (120827484): erythropoietin receptor [K05079]
120819666: growth hormone receptor [K05080]
ghra (120830942): growth hormone receptor [K05080]
ghrb (120832027): growth hormone receptor [K05080]
prlra (120831466): prolactin receptor [K05081]
mpl (120823579): thrombopoietin receptor isoform X1 [K05082]
120809290: insulin-like growth factor 1 receptor [K05087; EC 2.7.10.1]
120812613: insulin-like growth factor 1 receptor isoform X1 [K05087; EC 2.7.10.1]
120812690: insulin-like growth factor 1 receptor isoform X1 [K05087; EC 2.7.10.1]
igf1rb (120832004): insulin-like growth factor 1b receptor [K05087; EC 2.7.10.1]
pmch (120817954): pro-melanin-concentrating hormone [K05229]
pmchl (120832199): pro-melanin-concentrating hormone [K05229]
sst1.2 (120817512): somatostatin [K05237]
sst5 (120821532): somatostatin [K05237]
sst1.1 (120823580): somatostatin [K05237]
120830672: arginine vasopressin [K05242]
oxt (120830718): oxytocin-neurophysin 1 [K05243]
hcrt (120827573): hypocretin (orexin) neuropeptide [K05246]
fsh-beta (100174866): thyrotropin subunit beta [K05251]
120829849: thyrotropin subunit beta [K05251]
tshba (120834840): thyrotropin subunit beta [K05251]
gnrh3 (120820767): gonadotropin-releasing hormone [K05252]
gnrh2 (120834733): gonadotropin-releasing hormone [K05252]
trh (120829767): thyrotropin-releasing hormone [K05253]
ghrl (120835453): ghrelin [K05254]
crhb (120812069): corticotropin-releasing hormone [K05256]
120816268: corticotropin-releasing hormone [K05256]
ucn3l (120818095): urocortin 2/3 [K05257]
120835450: urocortin 2/3 [K05257]
120822629: glucagon [K05259]
gcgb (120833529): glucagon [K05259]
ghrh (120835520): growth hormone-releasing hormone [K05260]
pth1b (120831175): parathyroid hormone [K05261]
120821066: vasoactive intestinal peptide [K05264]
mlnr (120826092): motilin receptor [K05266]
120827430: motilin receptor [K05266]
prlh2 (120811815): prolactin-releasing peptide [K05269]
epoa (120821321): erythropoietin isoform X1 [K05437]
smtla (120827717): growth hormone [K05438]
gh1 (120828067): growth hormone [K05438]
prl2 (120817571): prolactin [K05439]
prl (120827589): prolactin [K05439]
igf1 (120818080): insulin-like growth factor 1 [K05459]
120819252: thyroid hormone receptor alpha-B-like isoform X1 [K05547]
120827498: thyroid hormone receptor alpha isoform X1 [K05547]
src (120828725): proto-oncogene tyrosine-protein kinase Src isoform X1 [K05704; EC 2.7.10.2]
120835124: proto-oncogene tyrosine-protein kinase Src-like isoform X1 [K05704; EC 2.7.10.2]
120820200: D(1)-like dopamine receptor [K05840]
drd5a (120834724): D(1B) dopamine receptor [K05840]
120808412: 1-phosphatidylinositol 4,5-bisphosphate phosphodiesterase beta-1 [K05858; EC 3.1.4.11]
120808518: 1-phosphatidylinositol 4,5-bisphosphate phosphodiesterase beta-4-like isoform X1 [K05858; EC 3.1.4.11]
120820843: 1-phosphatidylinositol 4,5-bisphosphate phosphodiesterase beta-1-like [K05858; EC 3.1.4.11]
plcb3 (120822086): 1-phosphatidylinositol 4,5-bisphosphate phosphodiesterase beta-3 isoform X1 [K05858; EC 3.1.4.11]
plcb2 (120832519): 1-phosphatidylinositol 4,5-bisphosphate phosphodiesterase beta-2 isoform X1 [K05858; EC 3.1.4.11]
itgav (120833776): integrin alpha-V [K06487]
120818890: integrin beta-3-like [K06493]
120828437: integrin beta-3-like [K06493]
thpo (120822224): thrombopoietin [K06854]
120822033: insulin receptor substrate 2-B [K07187]
120825688: LOW QUALITY PROTEIN: insulin receptor substrate 2-like [K07187]
irs2b (120833892): insulin receptor substrate 2 [K07187]
adipor2 (120817610): adiponectin receptor [K07297]
adipor1a (120835326): adiponectin receptor [K07297]
stk11 (120815818): serine/threonine-protein kinase STK11 [K07298; EC 2.7.11.1]
120819370: cGMP-dependent protein kinase 1-like isoform X1 [K07376; EC 2.7.11.12]
120820788: cGMP-dependent protein kinase 1 isoform X1 [K07376; EC 2.7.11.12]
gnb3a (120810855): guanine nucleotide-binding protein G(I)\/G(S)\/G(T) subunit beta-3a [K07825]
120826998: guanine nucleotide-binding protein G(I)\/G(S)\/G(T) subunit beta-3-like [K07825]
rapgef3 (120828846): Rap guanine nucleotide exchange factor 3 [K08014]
120816904: islet amyloid polypeptide [K08039]
120816002: adenylate cyclase type 1-like [K08041; EC 4.6.1.1]
120824385: adenylate cyclase type 1-like [K08041; EC 4.6.1.1]
adcy2a (120810605): adenylate cyclase type 2 [K08042; EC 4.6.1.1]
120826532: adenylate cyclase type 2-like isoform X1 [K08042; EC 4.6.1.1]
120807768: adenylate cyclase type 3-like [K08043; EC 4.6.1.1]
adcy3a (120810053): adenylate cyclase type 3 isoform X1 [K08043; EC 4.6.1.1]
adcy5 (120834348): LOW QUALITY PROTEIN: adenylate cyclase type 5 [K08045; EC 4.6.1.1]
120829083: adenylate cyclase type 6-like [K08046; EC 4.6.1.1]
120829551: LOW QUALITY PROTEIN: adenylate cyclase type 6-like [K08046; EC 4.6.1.1]
adcy7 (120811617): adenylate cyclase type 7 isoform X1 [K08047; EC 4.6.1.1]
120808486: LOW QUALITY PROTEIN: adenylate cyclase type 8-like [K08048; EC 4.6.1.1]
adcy9 (120825138): adenylate cyclase type 9 [K08049; EC 4.6.1.1]
120827674: adenylate cyclase type 9-like [K08049; EC 4.6.1.1]
slc16a10 (120808352): MFS transporter, MCT family, solute carrier family 16 (monocarboxylic acid transporters), member 10 [K08187]
slc16a2 (120818456): MFS transporter, MCT family, solute carrier family 16 (monocarboxylic acid transporters), member 2 [K08231]
thrb (120826311): thyroid hormone receptor beta isoform X1 [K08362]
ramp2 (120828334): receptor activity modifying protein 2 [K08448]
120811701: receptor activity modifying protein 3 [K08449]
100174897: lutropin subunit beta [K08521]
cga (120833424): glycoprotein hormones alpha chain [K08522]
esr1 (100190863): estrogen receptor [K08550]
esr2a (120808138): LOW QUALITY PROTEIN: estrogen receptor 2a [K08551]
120813381: estrogen receptor beta-like [K08551]
esr2b (120832508): LOW QUALITY PROTEIN: estrogen receptor 2b [K08551]
appl1 (120834774): DCC-interacting protein 13 alpha [K08733]
agt (120820780): angiotensinogen [K09821]
120819248: signal transducer and activator of transcription 5B-like isoform X1 [K11224]
stat5a (120828238): LOW QUALITY PROTEIN: signal transducer and activator of transcription 5A [K11224]
gucy2cb (120819861): heat-stable enterotoxin receptor [K12320; EC 4.6.1.2]
gucy2ca (120828300): heat-stable enterotoxin receptor [K12320; EC 4.6.1.2]
120810561: atrial natriuretic peptide receptor 1-like [K12323; EC 4.6.1.2]
120813226: atrial natriuretic peptide receptor 1-like [K12324; EC 4.6.1.2]
120823940: atrial natriuretic peptide receptor 2-like [K12324; EC 4.6.1.2]
120832183: atrial natriuretic peptide receptor 2 [K12324; EC 4.6.1.2]
npr3 (120830276): atrial natriuretic peptide clearance receptor [K12325]
120809718: calcitonin [K12332]
calca (120830980): calcitonin [K12332]
nppa (120829243): natriuretic peptide A [K12334]
wu:fj39g12 (120810878): natriuretic peptide C [K12336]
si:ch73-265d7.2 (120821293): natriuretic peptide C [K12336]
nppc (120824253): natriuretic peptide C [K12336]
nppal (120829246): natriuretic peptide C [K12336]
nos1 (120830799): nitric oxide synthase, brain [K13240; EC 1.14.13.39]
bmpr1ba (120831025): bone morphogenetic protein receptor type-1B [K13578; EC 2.7.11.30]
bmpr1bb (120831885): bone morphogenetic protein receptor, type IBb [K13578; EC 2.7.11.30]
si:ch211-254p10.2 (120811200): solute carrier family 40 (iron-regulated transporter), member 1 [K14685]
slc40a1 (120834097): solute carrier family 40 (iron-regulated transporter), member 1 [K14685]
120821670: ferroxidase HEPHL1 isoform X1 [K14735; EC 1.16.3.1]
pdyn (120828807): proenkephalin B (prodynorphin) [K15840]
si:ch73-335l21.1 (120822124): insulin receptor substrate 1 [K16172]
si:ch211-284e13.4 (120822445): insulin receptor substrate 1-B [K16172]
smad5 (120817404): mothers against decapentaplegic homolog 5 [K16790]
smad9 (120822382): mothers against decapentaplegic homolog 9 [K16791]
dio2 (120833313): type II iodothyronine deiodinase [K17904; EC 1.21.99.4]
prkg3 (120807891): cGMP-dependent protein kinase 2 [K19477; EC 2.7.11.12]
120813110: cGMP-dependent protein kinase 2-like [K19477; EC 2.7.11.12]
120810283: hepcidin-1 isoform X1 [K23106]
uts1 (120808137): urocortin [K23142]
120835713: guanylate cyclase activator 2 [K25556]
si:ch211-220m17.5 (120835717): guanylate cyclase activator 2 [K25556]
